Alanine and Aspartate Metabolism in Nafulsella turpanensis ZLM 10
Subsystem of EMBL GEMs Nafulsella turpanensis ZLM 10, a genome-scale metabolic model of Nafulsella turpanensis ZLM 10. It holds 8 reactions and 13 genes.
The model file names no subsystems; reactions are grouped by the subsystem or pathway that their identifiers have in BiGG, VMH, KEGG or MetaCyc, so a group may be only a fragment of its pathway.

reaction | equation | compartment | EC | gene rule | PMID
Alanine racemase | L-Alanine ⇌ D-Alanine | cytosol | 5.1.1.1 | WP_017731593.1 or WP_017733111.1 | -
L-alanine transaminase | 2-Oxoglutarate + L-Alanine ⇌ L-Glutamate + Pyruvate | cytosol | 2.6.1.2 | WP_017731706.1 | -
Aspartate transaminase | 2-Oxoglutarate + L-Aspartate ⇌ L-Glutamate + Oxaloacetate | cytosol | 2.6.1.1 | WP_017731706.1 or WP_017732300.1 or WP_040664760.1 or WP_086009476.1 | -
L-asparaginase | L-Asparagine + H2O → L-Aspartate + Ammonium | periplasm | 3.5.1.38 | WP_017732904.1 | -
L-asparaginase | L-Asparagine + H2O → L-Aspartate + Ammonium | cytosol | 3.5.1.38 | WP_017730177.1 or WP_017732904.1 | -
Asparagine synthase (glutamine-hydrolysing) | L-Aspartate + ATP + L-Glutamine + H2O → AMP + L-Asparagine + L-Glutamate + H+ + Diphosphate | cytosol | 6.3.5.4 | WP_017729796.1 or WP_017730249.1 or WP_017732516.1 | -
Asparagine synthetase | L-Aspartate + ATP + Ammonium → AMP + L-Asparagine + H+ + Diphosphate | cytosol | 6.3.1.1 | WP_017731410.1 | -
L-aspartate oxidase | L-Aspartate + H2O + O2 → Hydrogen peroxide + Ammonium + Oxaloacetate | cytosol | 1.4.3.2 | WP_017730964.1 | -

Genes: WP_017731593.1, WP_017733111.1, WP_017731706.1, WP_017730177.1, WP_017732904.1, WP_017729796.1, WP_017730249.1, WP_017732516.1, WP_017731410.1, WP_017730964.1, WP_017732300.1, WP_040664760.1, WP_086009476.1